# Neutrophil extracellular trap formation - Sus scrofa (pig)
KEGG pathway ssc04613
Organism: Sus scrofa (pig) (Eukaryotes > Animals > Mammals > Artiodactyla)
Genes are placed on KEGG's reference pathway by orthology. The organism may not use every step.
Class: Organismal Systems > Immune system

Neutrophils play a central role in innate immune defense. One of the mechanisms of neutrophil action is the formation of neutrophil extracellular traps (NETs), the extracellular structures composed of chromatin coated with histones, proteases and granular and cytosolic proteins that help catch and kill microorganisms. NETs are formed by a process known as "NETosis" that can be triggered by microorganisms and endogenous stimuli, such as damage-associated molecular patterns and immune complexes, and involves activation in most cases of nicotinamide adenine dinucleotide phosphate (NADPH)-oxidase, which produces reactive oxygen species (ROS). Recent study has reported that there are two different mechanisms of NETosis, including a lytic NETosis and a vital NETosis. Lytic NETosis begins with nuclear delobulation and the disassembly of the nuclear envelope and continues with loss of cellular polarization, chromatin decondensation and plasma membrane rupture. Vital NETosis can occur independently of cell death and involves the secreted expulsion of nuclear chromatin that is accompanied by the release of granule proteins through degranulation.

## Interactions and regulation (reference wiring, genes placed by orthology)
- FCGR3A activates SYK.
- SYK activates MAP3K7.
- MAP3K7 activates MAP2K1/MAP2K2 by phosphorylation.
- MAP2K1/MAP2K2 activates MAPK1/MAPK3 by phosphorylation.
- MAPK1/MAPK3 indirectly activates the complex of CYBB + CYBA + NCF1 + NCF2 + RAC1/RAC2 + NCF4.
- The complex of CYBB + CYBA + NCF1 + NCF2 + RAC1/RAC2 + NCF4 activates Hydrogen peroxide/Superoxide.
- Hydrogen peroxide/Superoxide indirectly activates ELANE.
- ELANE changes state to ELANE.
- RAF1 activates MAP2K1/MAP2K2 by phosphorylation.
- TLR7/TLR8 indirectly activates the complex of CYBB + CYBA + NCF1 + NCF2 + RAC1/RAC2 + NCF4.
- 12-O-Tetradecanoylphorbol 13-acetate indirectly activates PRKCA/PRKCB/PRKCG.
- PRKCA/PRKCB/PRKCG activates ATG7.
- PRKCA/PRKCB/PRKCG indirectly activates the complex of CYBB + CYBA + NCF1 + NCF2 + RAC1/RAC2 + NCF4.
- 100038328 [IGH]/396781 [IGH] binds FCGR1A and FCGR2A.
- FCGR2A binds SYK.
- SYK activates PLCB1 group (PLCB1, PLCB2, PLCB4, PLCB3, PLCG1, PLCG2) and PIK3CD group (PIK3CD, PIK3CA, PIK3CB, PIK3CG, PIK3R3, PIK3R1, PIK3R2, PIK3R5).
- SYK indirectly activates MAPK1/MAPK3.
- PLCB1 group activates Diacylglycerol and D-myo-Inositol 1,4,5-trisphosphate.
- Diacylglycerol activates PRKCA/PRKCB/PRKCG.
- PIK3CD group activates Phosphatidylinositol-3,4,5-trisphosphate.
- Phosphatidylinositol-3,4,5-trisphosphate activates AKT1/AKT2/AKT3 and NFKB1/RELA.
- AKT1/AKT2/AKT3 indirectly activates MTOR.
- MTOR indirectly activates ATG7.
- SRC activates FCGR1A, FCGR2A, ITGAM/ITGB2, ITGAL/ITGB2, CLEC7A, ITGAM, CR1 and C5AR1.
- CLEC7A binds SYK.
- ITGAL/ITGB2 binds SYK.
- ITGAM/ITGB2 binds SYK.
- C5AR1 binds SYK.
- C5AR1 indirectly activates Calcium cation.
- Calcium cation indirectly activates PADI4.
- PADI4 changes state to PADI4.
- CR1 binds SYK.
- CR1 indirectly activates Calcium cation.
- ITGAM binds SYK.
- ITGAM indirectly activates Calcium cation.
- VDAC1 group (VDAC1, VDAC2, VDAC3, SLC25A5, SLC25A4, SLC25A31, SLC25A6, PPIF) indirectly activates Hydrogen peroxide/Superoxide.
- MPO changes state to MPO.
- beta-D-Glucan activates ITGAM/ITGB2 and ITGAL/ITGB2.
- beta-D-Glucan activates CLEC7A.
- Mannan activates ITGAM/ITGB2 and ITGAL/ITGB2.
- C3 activates ITGAM.
- C3 activates CR1.
- C5 activates C5AR1.
- Lipopolysaccharide activates TLR2 and TLR4.
- TLR4 indirectly activates MAPK13 group (MAPK13, MAPK14, MAPK11, MAPK12).
- TLR2 indirectly activates MAPK1/MAPK3.
- The complex of ITGA2B + ITGB3 binds FGA/FGB/FGG.
- FGA/FGB/FGG binds ITGAM/ITGB2.
- HMGB1 activates TLR2 and TLR4.
- VWF binds ITGAM/ITGB2.
- 100522887 [CASP4] activates GSDMD.
- SELP activates SELPLG.
- HMGB1 activates AGER.
- CASP1 activates GSDMD.

## Genes
- PIK3CD (100518131): phosphatidylinositol 4,5-bisphosphate 3-kinase catalytic subunit delta isoform isoform X1 [K00922; EC 2.7.1.153]
- PIK3CA (100621789): phosphatidylinositol 4,5-bisphosphate 3-kinase catalytic subunit alpha isoform [K00922; EC 2.7.1.153]
- PIK3CB (100622559): phosphatidylinositol 4,5-bisphosphate 3-kinase catalytic subunit beta isoform isoform X1 [K00922; EC 2.7.1.153]
- PIK3CG (396979): phosphatidylinositol 4,5-bisphosphate 3-kinase catalytic subunit gamma isoform [K00922; EC 2.7.1.153]
- PLCG1 (100152497): 1-phosphatidylinositol 4,5-bisphosphate phosphodiesterase gamma-1 isoform X1 [K01116; EC 3.1.4.11]
- 100154047: cathepsin G [K01319; EC 3.4.21.20]
- ELANE (100522182): neutrophil elastase [K01327; EC 3.4.21.37]
- CASP1 (397319): caspase-1 [K01370; EC 3.4.22.36]
- NFKB1 (751869): nuclear factor NF-kappa-B p105 subunit [K02580]
- PIK3R3 (100511937): phosphatidylinositol 3-kinase regulatory subunit gamma isoform X1 [K02649]
- PIK3R1 (100623707): phosphatidylinositol 3-kinase regulatory subunit alpha isoform X2 [K02649]
- PIK3R2 (100739510): phosphatidylinositol 3-kinase regulatory subunit beta [K02649]
- PIK3R5 (396851): phosphoinositide 3-kinase regulatory subunit 5 [K02649]
- PRKCA (397184): LOW QUALITY PROTEIN: protein kinase C alpha type [K02677; EC 2.7.11.13]
- VWF (399543): von Willebrand factor precursor [K03900]
- FGA (100626178): fibrinogen alpha chain isoform X1 [K03903]
- FGB (100514354): fibrinogen beta chain precursor [K03904]
- FGG (403164): fibrinogen gamma chain precursor [K03905]
- C3 (397072): complement C3 precursor [K03990]
- C5 (414437): complement C5a anaphylatoxin precursor [K03994]
- C5AR1 (100048955): C5a anaphylatoxin chemotactic receptor 1 [K04010]
- CR1 (100623585): LOW QUALITY PROTEIN: complement receptor type 1 [K04011]
- RAF1 (100737448): RAF proto-oncogene serine/threonine-protein kinase isoform X1 [K04366; EC 2.7.11.1]
- MAP2K1 (100233191): dual specificity mitogen-activated protein kinase kinase 1 [K04368; EC 2.7.12.2]
- MAP2K2 (100525505): dual specificity mitogen-activated protein kinase kinase 2 [K04369; EC 2.7.12.2]
- MAPK1 (100153927): mitogen-activated protein kinase 1 [K04371; EC 2.7.11.24]
- MAPK3 (445013): mitogen-activated protein kinase 3 [K04371; EC 2.7.11.24]
- RAC1 (100627149): ras-related C3 botulinum toxin substrate 1 [K04392]
- 100522887: LOW QUALITY PROTEIN: caspase-13 [K04394; EC 3.4.22.57, 3.4.22.64]
- MAP3K7 (100135663): mitogen-activated protein kinase kinase kinase 7 [K04427; EC 2.7.11.25]
- MAPK13 (100155841): mitogen-activated protein kinase 13 isoform X1 [K04441; EC 2.7.11.24]
- MAPK14 (100156630): mitogen-activated protein kinase 14 isoform X1 [K04441; EC 2.7.11.24]
- MAPK11 (110260605): mitogen-activated protein kinase 11 isoform X1 [K04441; EC 2.7.11.24]
- MAPK12 (574062): mitogen-activated protein kinase 12 [K04441; EC 2.7.11.24]
- AKT1 (100126861): RAC-alpha serine/threonine-protein kinase [K04456; EC 2.7.11.1]
- AKT2 (100127478): RAC-beta serine/threonine-protein kinase [K04456; EC 2.7.11.1]
- AKT3 (100513811): RAC-gamma serine/threonine-protein kinase [K04456; EC 2.7.11.1]
- RELA (100135665): transcription factor p65 [K04735]
- CLCN4 (100151985): LOW QUALITY PROTEIN: H(+)/Cl(-) exchange transporter 4 [K05012]
- CLCN3 (100156049): H(+)/Cl(-) exchange transporter 3 isoform X3 [K05012]
- CLCN5 (397263): H(+)/Cl(-) exchange transporter 5 [K05012]
- TLR7 (100037296): toll-like receptor 7 precursor [K05404]
- ACTG1 (397653): actin, cytoplasmic 2 [K05692]
- ACTB (414396): actin, cytoplasmic 1 [K05692]
- SRC (100154503): proto-oncogene tyrosine-protein kinase Src isoform X3 [K05704; EC 2.7.10.2]
- ITGAL (733681): integrin alpha-L precursor [K05718]
- SYK (100125540): tyrosine-protein kinase SYK [K05855; EC 2.7.10.2]
- PLCB1 (100152679): 1-phosphatidylinositol 4,5-bisphosphate phosphodiesterase beta-1 isoform X1 [K05858; EC 3.1.4.11]
- PLCB2 (100157641): 1-phosphatidylinositol 4,5-bisphosphate phosphodiesterase beta-2 isoform X1 [K05858; EC 3.1.4.11]
- PLCB4 (100516581): 1-phosphatidylinositol 4,5-bisphosphate phosphodiesterase beta-4 isoform X1 [K05858; EC 3.1.4.11]
- PLCB3 (100525148): LOW QUALITY PROTEIN: 1-phosphatidylinositol 4,5-bisphosphate phosphodiesterase beta-3 [K05858; EC 3.1.4.11]
- PLCG2 (100518663): 1-phosphatidylinositol 4,5-bisphosphate phosphodiesterase gamma-2 isoform X1 [K05859; EC 3.1.4.11]
- VDAC1 (397010): voltage-dependent anion-selective channel protein 1 [K05862]
- SLC25A5 (100158185): ADP/ATP translocase 2 [K05863]
- SLC25A4 (100517196): ADP/ATP translocase 1 [K05863]
- SLC25A31 (100518564): ADP/ATP translocase 4 [K05863]
- SLC25A6 (403155): ADP/ATP translocase 3 [K05863]
- HDAC2 (100156170): histone deacetylase 2 [K06067; EC 3.5.1.98]
- HDAC1 (100622482): histone deacetylase 1 [K06067; EC 3.5.1.98]
- GP1BA (100515052): platelet glycoprotein Ib alpha chain [K06261]
- ITGAM (397459): integrin alpha-M isoform X2 [K06461]
- FCGR3A (397684): low affinity immunoglobulin gamma Fc region receptor III precursor [K06463]
- ITGB2 (396943): integrin beta-2 precursor [K06464]
- FCGR2A (110260307): low affinity immunoglobulin gamma Fc region receptor II-b-like isoform X1 [K06472]
- ITGA2B (397059): integrin alpha-IIb precursor [K06476]
- ITGB3 (397063): integrin beta-3 precursor [K06493]
- SELP (397150): P-selectin precursor [K06496]
- FCGR1A (613130): high affinity immunoglobulin gamma Fc receptor I precursor [K06498]
- SELPLG (100125963): P-selectin glycoprotein ligand 1 precursor [K06544]
- 100038328: immunoglobulin heavy variable 3-23 [K06856]
- 396781: IgG heavy chain precursor [K06856]
- MTOR (100127359): serine/threonine-protein kinase mTOR [K07203; EC 2.7.11.1]
- RAC2 (100621675): ras-related C3 botulinum toxin substrate 2 isoform X1 [K07860]
- CYBA (397507): cytochrome b-245 light chain [K08009]
- NCF2 (100142665): neutrophil cytosol factor 2 [K08010]
- NCF1 (100134857): neutrophil cytosol factor 1 [K08011]
- NCF4 (100152055): neutrophil cytosol factor 4 isoform X3 [K08012]
- ATG7 (100462749): ubiquitin-like modifier-activating enzyme ATG7 [K08337]
- PPIF (100152612): peptidyl-prolyl cis-trans isomerase F, mitochondrial isoform X1 [K09565; EC 5.2.1.8]
- AQP9 (100127153): aquaporin-9 [K09877]
- CLEC7A (100038025): C-type lectin domain family 7 member A [K10074]
- TLR2 (396623): toll-like receptor 2 precursor [K10159]
- TLR4 (399541): toll-like receptor 4 isoform 1 precursor [K10160]
- TLR8 (397384): toll-like receptor 8 precursor [K10170]
- MPO (100517120): LOW QUALITY PROTEIN: myeloperoxidase [K10789; EC 1.11.2.2]
- HMGB1 (445521): high mobility group protein B1 [K10802]
- H2AZ1 (100141311): histone H2A.Z [K11251]
- H2AC1 (100153329): histone H2A type 1-A [K11251]
- H2AC14 (100154071): histone H2A type 1-like [K11251]
- H2AC21 (100154181): histone H2A type 2-B [K11251]
- H2AC15 (100154508): histone H2A type 1-F-like [K11251]
- H2AC8 (100155734): histone H2A type 1 [K11251]
- H2AC13 (100157763): histone H2A type 1-H [K11251]
- H2AC7 (100158121): histone H2A type 1 [K11251]
- H2AZ2 (100512448): histone H2A.V [K11251]
- MACROH2A1 (100512769): core histone macro-H2A.1 isoform 1 [K11251]
- H2AB1 (100517800): histone H2A-Bbd type 2/3 [K11251]
- H2AL1Q (100520991): histone H2A-Bbd type 1-like [K11251]
- H2AX (100522201): histone H2AX [K11251]
- H2AB2 (100620620): proline-rich proteoglycan 2 isoform X1 [K11251]
- H2AC25 (100621538): histone H2A type 3 [K11251]
- H2AC17 (100622387): histone H2A type 1 [K11251]
- H2AC19 (100624086): histone H2A type 2-A-like [K11251]
- 100624295: histone H2A-Bbd type 1-like [K11251]
- H2AJ (100625850): histone H2A.J [K11251]
- MACROH2A2 (100738475): core histone macro-H2A.2 [K11251]
- H2AC18 (102159655): histone H2A type 2-A-like [K11251]
- H2AC20 (106510170): histone H2A type 2-C [K11251]
- H2AC6 (110261482): histone H2A type 1-C [K11251]
- H2AC4 (110261483): histone H2A type 1 [K11251]
- H2AC10 (110261665): histone H2A type 1 [K11251]
- H2AC11 (110261666): histone H2A type 1 [K11251]
- H2AC12 (110261668): histone H2A type 1-H [K11251]
- H2BC1 (100152135): histone H2B type 1-A-like [K11252]
- H2BC2 (100152878): histone H2B type 1-A [K11252]
- 100155404: uncharacterized protein LOC100155404 [K11252]
- H2BC6 (100156127): LOW QUALITY PROTEIN: histone H2B type 1-M [K11252]
- H2BC14 (100156932): LOW QUALITY PROTEIN: histone H2B type 1 [K11252]
- H2BC8 (100156937): histone H2B type 1 [K11252]
- H2BC5 (100157327): histone H2B type 1-D [K11252]
- H2BC16 (100512420): LOW QUALITY PROTEIN: histone H2B type 1-K [K11252]
- H2BC26 (100515302): histone H2B type 3-B [K11252]
- H2BL1 (100519930): histone H2B subacrosomal variant-like [K11252]
- H2BC15 (100621915): histone H2B type 1-N [K11252]
- H2BC19 (100738744): histone H2B type 2-E [K11252]
- H2BC21 (100738859): histone H2B type 2-E [K11252]
- H2BK1 (102160938): late histone H2B.L4-like [K11252]
- H2BC20 (102162202): histone H2B type 2-E [K11252]
- H2BC18 (110255273): histone H2B type 2-F [K11252]
- H2BC3 (110261486): histone H2B type 1-B [K11252]
- H2BC10 (110261663): histone H2B type 1 [K11252]
- H2BC9 (110261669): histone H2B type 1 [K11252]
- H2BC11 (110261670): histone H2B type 1-J [K11252]
- H2BC13 (110261671): LOW QUALITY PROTEIN: histone H2B type 1-H-like [K11252]
- H2BC12 (110261672): histone H2B type 1-K [K11252]
- H3C4 (100154511): histone H3.1 [K11253]
- H3C14 (100156741): histone H3.2 [K11253]
- H3-3B (100521680): histone H3.3 [K11253]
- H4C12 (100525821): LOW QUALITY PROTEIN: uncharacterized protein LOC100525821 [K11253]
- 100627410: histone H3.3-like [K11253]
- H3C15 (102161782): histone H3 [K11253]
- H3C6 (106504121): histone H3.1 [K11253]
- H3C12 (110261664): histone H3.1 [K11253]
- 110261735: uncharacterized protein LOC110261735 [K11253]
- H3-3A (396970): histone H3.3 [K11253]
- H4C11 (100158117): LOW QUALITY PROTEIN: histone H4 [K11254]
- H4C14 (100621389): histone H4 [K11254]
- H4C3 (110261477): histone H4 [K11254]
- H4C6 (110261487): histone H4 [K11254]
- H4C8 (110261673): histone H4 [K11254]
- H4C9 (110261674): histone H4 [K11254]
- H4C20 (110261675): histone H4 [K11254]
- HAT1 (100622317): LOW QUALITY PROTEIN: histone acetyltransferase type B catalytic subunit [K11303; EC 2.3.1.48]
- HDAC3 (100511372): histone deacetylase 3 [K11404; EC 3.5.1.98]
- HDAC8 (100625846): histone deacetylase 8 isoform X1 [K11405; EC 3.5.1.98]
- HDAC5 (100515165): histone deacetylase 5 isoform X1 [K11406; EC 3.5.1.98]
- HDAC4 (100624050): histone deacetylase 4 isoform X1 [K11406; EC 3.5.1.98]
- HDAC6 (100621798): histone deacetylase 6 isoform X2 [K11407; EC 3.5.1.98]
- HDAC7 (100627559): LOW QUALITY PROTEIN: histone deacetylase 7 [K11408; EC 3.5.1.98]
- HDAC9 (100523163): histone deacetylase 9 isoform X1 [K11409; EC 3.5.1.98]
- HDAC11 (100515581): histone deacetylase 11 isoform X1 [K11418; EC 3.5.1.98]
- NPG1 (100144483): protegrin-1 precursor [K13916]
- PMAP-36 (100170124): antibacterial peptide PMAP-36 precursor [K13916]
- 102159373: cathelicidin antimicrobial peptide [K13916]
- PMAP37 (110255221): cathelicidin antimicrobial peptide [K13916]
- 110256441: cathelicidin antimicrobial peptide [K13916]
- 110258648: cathelicidin antimicrobial peptide [K13916]
- 110258649: cathelicidin antimicrobial peptide [K13916]
- 110258650: cathelicidin antimicrobial peptide [K13916]
- 110258651: cathelicidin antimicrobial peptide [K13916]
- PR39 (407610): antibacterial protein PR-39 precursor [K13916]
- VDAC2 (397659): voltage-dependent anion-selective channel protein 2 [K15040]
- VDAC3 (397651): voltage-dependent anion-selective channel protein 3 [K15041]
- HDAC10 (100518786): histone deacetylase 10 isoform X2 [K18671; EC 3.5.1.98]
- PRKCB (100522792): protein kinase C beta type isoform X1 [K19662; EC 2.7.11.13]
- PRKCG (100518074): protein kinase C gamma type isoform X3 [K19663; EC 2.7.11.13]
- AGER (396591): advanced glycosylation end product-specific receptor precursor [K19722]
- GSDMD (100515607): gasdermin-D [K20917]
- CYBB (397108): cytochrome b-245 heavy chain precursor [K21421; EC 1.-.-.-]
- AZU1 (100522363): azurocidin [K24665]
- PADI4 (100524749): protein-arginine deiminase type-4 isoform X1 [K24669; EC 3.5.3.15]
